Path2Models BMID000000140511: Tryptophan metabolism
Organism: Taeniopygia guttata
38 reactions and 34 genes.
The model assigns no subsystems; reactions are grouped by the KEGG pathway of their KEGG reaction, so a group may be only a fragment of its pathway. Arrows are two-way because the pipeline did not curate directions.

1. (S)-3-Hydroxybutanoyl-CoA hydro-lyase, EC 4.2.1.-, 4.2.1.116, 4.2.1.17, 4.2.1.55
   H2O + crotonoyl-CoA(4-) <=> (S)-3-hydroxybutanoyl-CoA(4-)  (intracellular)
   Genes: EHHADH or ECHS1 or 100223290 or EHHADH
   KEGG R03026

2. (S)-3-Hydroxybutanoyl-CoA:NAD+ oxidoreductase, EC 1.1.1.157, 1.1.1.211, 1.1.1.35
   H(+) + NADH(2-) + acetoacetyl-CoA(4-) <=> (S)-3-hydroxybutanoyl-CoA(4-) + NAD(+)  (intracellular)
   Genes: EHHADH or EHHADH or HADH
   KEGG R01975

3. 2-oxoadipate dehydrogenase complex, EC 1.2.1.52, 1.2.4.2, 1.8.1.4, 2.3.1.61
   CoA + 2-oxoadipate(2-) + NAD(+) <=> NADH(2-) + CO(2) + glutaryl-CoA(5-)  (intracellular)
   Genes: OGDHL or OGDH
   KEGG R01933

4. 5-Hydroxykynurenamine decarboxy-lyase, EC 4.1.1.28
   H(+) + 5-hydroxy-L-kynurenine <=> CO(2) + 5-hydroxykynurenamine  (intracellular)
   Genes: DDC
   KEGG R04909

5. 5-Hydroxykynurenamine:oxygen oxidoreductase(deaminating)(flavin-containing), EC 1.4.3.4
   H2O + 5-hydroxykynurenamine + dioxygen <=> NH4(+) + H2O + hydrogen peroxide + quinoline-4,6-diol  (intracellular)
   Genes: MAOA or MAOB
   KEGG R04908

6. L-Tryptophan:oxygen oxidoreductase (deaminating), EC 1.4.3.2
   H2O + dioxygen + L-tryptophan zwitterion <=> NH4(+) + hydrogen peroxide + 3-(indol-3-yl)pyruvate  (intracellular)
   Genes: IL4I1
   KEGG R00677

7. L-Tryptophan:2-oxoglutarate aminotransferase, EC 2.6.1.27
   2-oxoglutarate + L-tryptophan zwitterion <=> 3-(indol-3-yl)pyruvate + L-glutamate  (intracellular)
   Genes: IL4I1
   KEGG R00684

8. 3-Hydroxy-L-kynurenine:2-oxoglutarate aminotransferase, EC 2.6.1.7
   2-oxoglutarate + 3-hydroxy-L-kynurenine zwitterion <=> 4-(2-amino-3-hydroxyphenyl)-2,4-dioxobutanoate + L-glutamate  (intracellular)
   Genes: KYAT3 or KYAT1 or AADAT
   KEGG R04171

9. L-Kynurenine:2-oxoglutarate aminotransferase, EC 2.6.1.7
   2-oxoglutarate + L-kynurenine zwitterion <=> 4-(2-aminophenyl)-2,4-dioxobutanoate + L-glutamate  (intracellular)
   Genes: KYAT3 or KYAT1 or AADAT
   KEGG R01956

10. RXN-10139.c, EC 2.6.1.-, 2.6.1.99
   pyruvate + L-tryptophan zwitterion <=> 3-(indol-3-yl)pyruvate + L-alanine zwitterion  (intracellular)
   Genes: IL4I1
   KEGG R10180

11. Formylkynurenine hydrolase, EC 3.7.1.3
   H(+) + N-formylanthranilate + L-alanine zwitterion <=> N-formyl-L-kynurenine zwitterion + H2O  (intracellular)
   Genes: KYNU
   KEGG R03936

12. L-tryptophan:oxygen 2,3-oxidoreductase (decyclizing), EC 1.13.11.11, 1.13.11.52
   dioxygen + L-tryptophan zwitterion <=> N-formyl-L-kynurenine zwitterion  (intracellular)
   Genes: LOC100219367 or TDO2
   KEGG R00678

13. N-Formyl-L-kynurenine amidohydrolase, EC 3.5.1.9
   H(+) + L-kynurenine zwitterion + formate <=> N-formyl-L-kynurenine zwitterion + H2O  (intracellular)
   Genes: AFMID
   KEGG R01959

14. L-Kynurenine hydrolase, EC 3.7.1.3
   H2O + L-kynurenine zwitterion <=> H(+) + anthranilate + L-alanine zwitterion  (intracellular)
   Genes: KYNU
   KEGG R00987

15. 3-Hydroxy-L-kynurenine hydrolase, EC 3.7.1.3
   H2O + 3-hydroxy-L-kynurenine zwitterion <=> H(+) + L-alanine zwitterion + 3-hydroxyanthranilate  (intracellular)
   Genes: KYNU
   KEGG R02668

16. R02670, EC 1.11.1.21, 1.11.1.6
   2 H(+) + 2 hydrogen peroxide + 2 superoxide + Cinnavalininate <=> 2 3-hydroxyanthranilate + 4 dioxygen  (intracellular)
   Genes: CAT
   KEGG R02670

17. 3-Hydroxyanthranilate:oxygen 3,4-oxidoreductase (decyclizing), EC 1.13.11.6
   H(+) + cis,cis-2-amino-3-(3-oxoprop-1-enyl)but-2-enedioate <=> 3-hydroxyanthranilate + dioxygen  (intracellular)
   Genes: HAAO
   KEGG R02665

18. melatonin:oxygen 2,3-dioxygenase (indole-decyclizing), EC 1.13.11.42, 1.13.11.52
   melatonin + dioxygen <=> N1-acetyl-N2-formyl-5-methoxykynuramine  (intracellular)
   Genes: LOC100219367
   KEGG R03628

19. substrate,reduced-flaboprotein:oxygen oxidoreductase (RH-hydroxylating or -epoxidizing), EC 1.14.14.1
   H2O + an oxidized flavoprotein + 6-hydroxymelatonin <=> melatonin + a reduced flavoprotein + dioxygen  (intracellular)
   Genes: CYP1B1 or LOC100230890
   KEGG R03629

20. S-Adenosyl-L-homocysteine:N-acetylserotonin O-methyltransferase, EC 2.1.1.4
   H(+) + melatonin + S-adenosyl-L-homocysteine <=> S-adenosyl-L-methionine + N-acetylserotonin  (intracellular)
   Genes: ASMT
   KEGG R03130

21. Acetyl-CoA:aralkylamine N-acetyltransferase, EC 2.3.1.5, 2.3.1.87
   H(+) + CoA + N-acetylserotonin <=> acetyl-CoA(4-) + serotonin  (intracellular)
   Genes: AANAT
   KEGG R02911

22. Acetyl-CoA:acetyl-CoA C-acetyltransferase, EC 2.3.1.16, 2.3.1.9
   CoA + acetoacetyl-CoA(4-) <=> 2 acetyl-CoA(4-)  (intracellular)
   Genes: ACAT1 or ACAT2
   KEGG R00238

23. 5-hydroxytryptamine:oxygen 2,3-dioxygenase (indole-decyclizing), EC 1.13.11.42, 1.13.11.52
   Formyl-5-hydroxykynurenamine <=> serotonin + dioxygen  (intracellular)
   Genes: LOC100219367
   KEGG R02909

24. 5-hydroxy-L-tryptophan:oxygen 2,3-dioxygenase (indole-decyclizing), EC 1.13.11.42, 1.13.11.52
   dioxygen + 5-hydroxy-L-tryptophan zwitterion <=> 5-hydroxy-N-formylkynurenine  (intracellular)
   Genes: LOC100219367
   KEGG R02702

25. Aryl-formylamine amidohydrolase, EC 3.5.1.9
   H2O + 5-hydroxy-N-formylkynurenine <=> H(+) + 5-hydroxy-L-kynurenine + formate  (intracellular)
   Genes: AFMID
   KEGG R04911

26. N-Formylanthranilate amidohydrolase, EC 3.5.1.9
   H2O + N-formylanthranilate <=> H(+) + anthranilate + formate  (intracellular)
   Genes: AFMID
   KEGG R00988

27. L-Kynurenine,NADPH:oxygen oxidoreductase (3-hydroxylating), EC 1.14.13.9
   H2O + NADP(+) + 3-hydroxy-L-kynurenine zwitterion <=> H(+) + L-kynurenine zwitterion + dioxygen + NADPH  (intracellular)
   Genes: KMO
   KEGG R01960

28. L-Tryptophan,tetrahydrobiopterin:oxygen oxidoreductase (5-hydroxylating), EC 1.14.16.4
   5,6,7,8-tetrahydrobiopterin + dioxygen + L-tryptophan zwitterion <=> H2O + D-erythro-7,8-dihydrobiopterin + 5-hydroxy-L-tryptophan zwitterion  (intracellular)
   Genes: TPH2 or TPH1
   KEGG R01814

29. 5-Hydroxy-L-tryptophan decarboxy-lyase, EC 4.1.1.28
   H(+) + 5-hydroxy-L-tryptophan zwitterion <=> CO(2) + serotonin  (intracellular)
   Genes: DDC
   KEGG R02701

30. 2-Amino-3-carboxymuconate semialdehyde carboxy-lyase, EC 4.1.1.45
   2 H(+) + cis,cis-2-amino-3-(3-oxoprop-1-enyl)but-2-enedioate <=> CO(2) + 2-aminomuconic 6-semialdehyde  (intracellular)
   Genes: ACMSD
   KEGG R04323

31. L-Tryptophan decarboxy-lyase, EC 4.1.1.28
   H(+) + L-tryptophan zwitterion <=> CO(2) + tryptaminium  (intracellular)
   Genes: DDC
   KEGG R00685

32. Tryptamine:oxygen oxidoreductase(deaminating), EC 1.4.3.21, 1.4.3.22, 1.4.3.4
   H(+) + H2O + dioxygen + tryptaminium <=> H(+) + NH4(+) + hydrogen peroxide + indole-3-acetaldehyde  (intracellular)
   Genes: MAOA or MAOB
   KEGG R02173

33. Indole-3-acetaldehyde:NAD+ oxidoreductase, EC 1.2.1.3
   H2O + indole-3-acetaldehyde + NAD(+) <=> 2 H(+) + NADH(2-) + indole-3-acetate  (intracellular)
   Genes: ALDH2 or ALDH7A1 or ALDH9A1 or 100226132
   KEGG R02678

34. 5-Hydroxyindoleacetaldehyde:NAD+ oxidoreductase, EC 1.2.1.3
   2 H(+) + NADH(2-) + (5-hydroxyindol-3-yl)acetate <=> (5-hydroxyindol-3-yl)acetaldehyde + H2O + NAD(+)  (intracellular)
   Genes: ALDH2 or ALDH7A1 or ALDH9A1 or 100226132 or AOX1
   KEGG R04903

35. 5-Hydroxytryptamine:oxygen oxidoreductase(deaminating)(flavin-containing), EC 1.4.3.21, 1.4.3.22, 1.4.3.4
   H(+) + H2O + serotonin + dioxygen <=> H(+) + (5-hydroxyindol-3-yl)acetaldehyde + NH4(+) + hydrogen peroxide  (intracellular)
   Genes: MAOA or MAOB
   KEGG R02908

36. 5-hydroxyindoleacetaldehyde:oxygen oxidoreductase, EC 1.2.3.1
   H(+) + (5-hydroxyindol-3-yl)acetate + hydrogen peroxide <=> (5-hydroxyindol-3-yl)acetaldehyde + H2O + dioxygen  (intracellular)
   Genes: AOX1 or ALDH2 or ALDH7A1 or ALDH9A1 or 100226132
   KEGG R04904

37. 3-Hydroxykynurenamine:oxygen oxidoreductase(deaminating)(flavin-containing), EC 1.4.3.4
   dioxygen + 3-Hydroxykynurenamine <=> NH4(+) + hydrogen peroxide + quinoline-4,8-diol  (intracellular)
   Genes: MAOA or MAOB
   KEGG R04907

38. S-Adenosyl-L-methionine:N-acetylserotonin O-methyltransferase, EC 2.1.1.4
   H(+) + S-adenosyl-L-homocysteine + 5-Methoxyindoleacetate <=> S-adenosyl-L-methionine + (5-hydroxyindol-3-yl)acetate  (intracellular)
   Genes: ASMT
   KEGG R04905

Genes: EHHADH, HADH, ECHS1, 100223290, ACAT1, ACAT2, CAT, LOC100219367, TDO2, IL4I1, CYP1B1, LOC100230890, ASMT, AANAT, MAOA, MAOB, DDC, AFMID, OGDHL, OGDH, ACMSD, HAAO, KYNU, KMO, TPH2, TPH1, KYAT3, KYAT1, AADAT, ALDH2, ALDH7A1, ALDH9A1, 100226132, AOX1